Alpha-ribazole biosynthesis in Rhodovulum kholense

Class: Nucleoside biosynthesis. Proteins placed by automatic annotation (unreviewed entries).

Sub-pathway: alpha-ribazole from 5,6-dimethylbenzimidazole
Step 1 of 2: nicotinate-nucleotide--dimethylbenzimidazole phosphoribosyltransferase (EC 2.4.2.21). Genes: cobT (C8N38_101273, A0A8E2VPZ8)
  5,6-dimethylbenzimidazole + nicotinate beta-D-ribonucleotide = alpha-ribazole 5'-phosphate + nicotinate + H(+) [RHEA:11196]
